Organism: Colletotrichum fioriniae PJ7. Proteins placed by automatic annotation (unreviewed entries).

Sub-pathway: AMP from adenine
Step 1 of 1: adenine phosphoribosyltransferase (EC 2.4.2.7). Genes: CFIO01_08367 (A0A010R179)
  AMP + diphosphate = 5-phospho-alpha-D-ribose 1-diphosphate + adenine [RHEA:16609]

Sub-pathway: AMP from adenosine
Step 1 of 1: adenosine kinase (EC 2.7.1.20). Genes: CFIO01_11813 (A0A010QYH4)
  adenosine + ATP = AMP + ADP + H(+) [RHEA:20824]

Pathway: AMP biosynthesis via salvage pathway (purine metabolism) in Colletotrichum fioriniae PJ7.
